Molybdopterin biosynthesis in Sphingomonas panacis

Class: Cofactor biosynthesis. Proteins placed by automatic annotation (unreviewed entries).

Member: molybdopterin synthase (EC 2.8.1.12). Genes: AWL63_08455 (A0A1B3Z979)
  2 [molybdopterin-synthase sulfur-carrier protein]-C-terminal-Gly-aminoethanethioate + cyclic pyranopterin phosphate + H2O = molybdopterin + 2 [molybdopterin-synthase sulfur-carrier protein]-C-terminal Gly-Gly + 2 H(+) [RHEA:26333]
Member: molybdopterin molybdotransferase (EC 2.10.1.1). Genes: AWL63_21180 (A0A1B3ZF93)
  adenylyl-molybdopterin + molybdate = Mo-molybdopterin + AMP + H(+) [RHEA:35047]
Member: GTP 3',8-cyclase (EC 4.1.99.22). Genes: moaA (AWL63_18020, A0A1B3ZDP1)
  GTP + AH2 + S-adenosyl-L-methionine = (8S)-3',8-cyclo-7,8-dihydroguanosine 5'-triphosphate + 5'-deoxyadenosine + L-methionine + A + H(+) [RHEA:49576]
Member: cyclic pyranopterin monophosphate synthase (EC 4.6.1.17). Genes: moaC (AWL63_21160, A0A1B3ZFB2)
  (8S)-3',8-cyclo-7,8-dihydroguanosine 5'-triphosphate = cyclic pyranopterin phosphate + diphosphate [RHEA:49580]
Other members. Genes: AWL63_16630 (A0A1B3ZD26)
